# RNA processing > organelle machinery > RNA homeostasis > plastidial mRNA stabilisation > stability factor (PPR10)

Organism: Arabidopsis thaliana
Source: MapMan bin assignment (MapMan store resource 532)

Genes assigned to this bin (2):
- AT5G02860 (Pentatricopeptide repeat (PPR) superfamily protein)
- AT2G18940 (Tetratricopeptide repeat (TPR)-like superfamily protein)

Identifier: 16.6.3.3.7
Parent bin: RNA processing > organelle machinery > RNA homeostasis > plastidial mRNA stabilisation
